L-threonine biosynthesis in Weeksella virosa DSM 16922

Class: Amino-acid biosynthesis. Proteins placed by automatic annotation (unreviewed entries).

Sub-pathway: L-threonine from L-aspartate
Step 1 of 5: aspartate kinase (EC 2.7.2.4). Genes: Weevi_1140 (F0P2L0)
  L-aspartate + ATP = 4-phospho-L-aspartate + ADP [RHEA:23776]
Step 2 of 5: aspartate-semialdehyde dehydrogenase (EC 1.2.1.11). Genes: asd (Weevi_1032, F0P251)
  L-aspartate 4-semialdehyde + phosphate + NADP(+) = 4-phospho-L-aspartate + NADPH + H(+) [RHEA:24284]
